Organism: Brucella abortus 2308. Proteins placed by automatic annotation (unreviewed entries).

Sub-pathway: phenylpyruvate from prephenate
Step 1 of 1: prephenate dehydratase (EC 4.2.1.51). Genes: pheA (BAB1_0034, Q2YPM5)
  prephenate + H(+) = 3-phenylpyruvate + CO2 + H2O [RHEA:21648]

Pathway: L-phenylalanine biosynthesis (amino-acid biosynthesis) in Brucella abortus 2308.
